D-gluconate degradation in Ancylostoma caninum

Class: Carbohydrate acid metabolism. Proteins placed by automatic annotation (unreviewed entries).

Member: gluconokinase (EC 2.7.1.12). Genes: ANCCAN_01002 (A0A368HCP5)
  D-gluconate + ATP = 6-phospho-D-gluconate + ADP + H(+) [RHEA:19433]
